Organism: Allosphingosinicella indica. Proteins placed by automatic annotation (unreviewed entries).

Sub-pathway: N(2)-acetyl-L-ornithine from L-glutamate
Step 1 of 4: amino-acid N-acetyltransferase (EC 2.3.1.1); glutamate N-acetyltransferase (EC 2.3.1.35). Genes: argJ (SAMN06295910_2309, A0A1X7GVD1)
  L-glutamate + acetyl-CoA = N-acetyl-L-glutamate + CoA + H(+) [RHEA:24292]
  N(2)-acetyl-L-ornithine + L-glutamate = N-acetyl-L-glutamate + L-ornithine [RHEA:15349]
Step 2 of 4: acetylglutamate kinase (EC 2.7.2.8). Genes: argB (SAMN06295910_2308, A0A1X7GUV2)
  N-acetyl-L-glutamate + ATP = N-acetyl-L-glutamyl 5-phosphate + ADP [RHEA:14629]
Step 3 of 4: N-acetyl-gamma-glutamyl-phosphate reductase (EC 1.2.1.38). Genes: argC (SAMN06295910_2310, A0A1X7GVG9)
  N-acetyl-L-glutamate 5-semialdehyde + phosphate + NADP(+) = N-acetyl-L-glutamyl 5-phosphate + NADPH + H(+) [RHEA:21588]
Step 4 of 4: acetylornithine transaminase (EC 2.6.1.11). Genes: argD (SAMN06295910_0319, A0A1X7FYX1)
  N(2)-acetyl-L-ornithine + 2-oxoglutarate = N-acetyl-L-glutamate 5-semialdehyde + L-glutamate [RHEA:18049]

Sub-pathway: carbamoyl phosphate from bicarbonate
Step 1 of 1: carbamoyl-phosphate synthase (glutamine-hydrolyzing) (EC 6.3.5.5). Genes: carA (SAMN06295910_2104, A0A1X7GQB2)
  hydrogencarbonate + L-glutamine + 2 ATP + H2O = carbamoyl phosphate + L-glutamate + 2 ADP + phosphate + 2 H(+) [RHEA:18633]
  L-glutamine + H2O = L-glutamate + NH4(+) [RHEA:15889]
Step 1 of 1: carbamoyl-phosphate synthase (glutamine-hydrolyzing) (EC 6.3.5.5); carbamoyl-phosphate synthase (ammonia) (EC 6.3.4.16). Genes: carB (SAMN06295910_2106, A0A1X7GQ86)
  hydrogencarbonate + L-glutamine + 2 ATP + H2O = carbamoyl phosphate + L-glutamate + 2 ADP + phosphate + 2 H(+) [RHEA:18633]
  hydrogencarbonate + NH4(+) + 2 ATP = carbamoyl phosphate + 2 ADP + phosphate + 2 H(+) [RHEA:18029]

Sub-pathway: L-arginine from L-ornithine and carbamoyl phosphate
Step 2 of 3: argininosuccinate synthase (EC 6.3.4.5). Genes: argG (SAMN06295910_2305, A0A1X7GWQ5)
  L-citrulline + L-aspartate + ATP = 2-(N(omega)-L-arginino)succinate + AMP + diphosphate + H(+) [RHEA:10932]
Step 3 of 3: argininosuccinate lyase (EC 4.3.2.1). Genes: argH (SAMN06295910_1241, A0A1X7G6A9)
  2-(N(omega)-L-arginino)succinate = fumarate + L-arginine [RHEA:24020]

Not placed at a step:
Other members. Genes: argR (SAMN06295910_2306, A0A1X7GVJ8)

Pathway: L-arginine biosynthesis (amino-acid biosynthesis) in Allosphingosinicella indica.
